Organism: Physcomitrium patens
Source: MapMan bin assignment (MapMan store resource 542)

Cytosolic (4):
pp3c18_10760v3.1, pp3c18_10780v3.1, pp3c21_8810v3.1, pp3c21_8940v3.1

MapMan bin: Nutrient uptake > nitrogen assimilation > ammonium assimilation > glutamine synthetase activities
Identifier: 25.1.4.1
Parent bin: Nutrient uptake > nitrogen assimilation > ammonium assimilation
Child terms with annotated genes: Nutrient uptake > nitrogen assimilation > ammonium assimilation > glutamine synthetase activities > cytosolic glutamine synthetase (GLN1) (4)
